# Protein biosynthesis > translation initiation > Pre-Initiation Complex (PIC) module > eIF3 mRNA-to-PIC binding complex > component eIF3i

Organism: Vaccinium macrocarpon
Source: MapMan bin assignment (PLAZA 5.0)

Genes assigned to this bin (1):
- vmacro00944

Identifier: 17.4.1.3.9
Parent bin: Protein biosynthesis > translation initiation > Pre-Initiation Complex (PIC) module > eIF3 mRNA-to-PIC binding complex
